A KEGG organism pathway
Organism: Paracoccus suum (Prokaryotes > Bacteria > Alphaproteobacteria > Paracoccus)
Derived from the reference map by orthology, which does not show that the pathway is active here.
Only part of this genome's gene assignments is listed here.

[Genes]
  cysE (DRW48_11025): serine O-acetyltransferase [K00640; EC 2.3.1.30]

The pathway described above: Exopolysaccharide biosynthesis - Paracoccus suum
KEGG pathway pars00543
Class: Metabolism > Glycan biosynthesis and metabolism
